Exchange and demand reactions in Aeromonas salmonicida subsp salmonicida A449
Subsystem of EMBL GEMs Aeromonas salmonicida subsp salmonicida A449, a genome-scale metabolic model of Aeromonas salmonicida subsp salmonicida A449. It holds 269 reactions.

Boundary reactions, extracellular space, both ways: (R)-Propane-1,2-diol; D-Glucose; H2O; 1,4-alpha-D-glucan; 2',3'-Cyclic AMP; 2',3'-Cyclic CMP; 2',3'-Cyclic GMP; 2',3'-Cyclic UMP; H+; 2-Phosphoglycolate; 3,4-Dihydroxyphenylacetaldehyde; L-Leucine; 3'-AMP; 3'-cmp; 3'-GMP; 3-Hydroxypropanoate; 3-Oxoadipate; L-alanine-D-glutamate-meso-2,6-diaminoheptanedioate; 3'-UMP; 4-Hydroxyphenylacetaldehyde; L-Alanine; Chloride; L-alanine-D-glutamate-meso-2,6-diaminoheptanedioate-D-alanine; 5-Dehydro-D-gluconate; Dextrin; Starch; L-Arabinose; 4-Aminobutanoate; Acetaldehyde; N-Acetyl-D-galactosamine 1-phosphate; N-Acetyl-D-galactosamine; N-Acetyl-D-glucosamine 1-phosphate; N-Acetyl-D-glucosamine; Acetate; Choline; 4-Amino-4-deoxy-L-arabinose modified core oligosaccharide lipid A; Phosphate; O-Acetyl-L-serine; Adenosine; Inosine; Ammonium; Adenine; Agmatine; L-Malate; D-Alanyl-D-alanine; L-Asparagine; L-Cysteine; D-Alanine; L-Glutamine; Glycine; L-Serine; L-Threonine; L-Arginine; Allantoin; AMP; Cys-Gly; Maltose; Maltotriose; N-Acetyl-D-glucosamine(anhydrous)N-Acetylmuramic acid; D Arabinose; Aerobactin minus Fe3; Aerobactin; Fe3+; L-Lysine; Ornithine; L-Aspartate; L-Phenylalanine; Arsenite; Arsenate; Potassium; L-Proline; Cellobiose; Methanol; Alpha Methyl D glucoside; Beta Methylglucoside; Butyrate (n-C4:0); Benzoate; Calcium; 1,5-Diaminopentane; N,N'-diacetylchitobiose; Citrate; Magnesium; Mn2+; Co2+; Zinc; Succinate; Formate; Cold adapted KDO(2)-lipid (A); Oxalate; CMP; CO2; Core oligosaccharide lipid A; L-Carnitine; Cu2+; Hydrogen cyanide; Cyanate; O2; D-Cysteine; L-Glutamate; Cytidine; Diacetyl; Deoxyadenosine; Deoxyinosine; DAMP; Decanoate (n-C10:0); DCMP; Deoxycytidine; Dodecanoate (n-C12:0); DGMP; Deoxyguanosine; DIMP; D-Lactate; Dimethyl sulfide; Dimethyl sulfoxide; Dopamine; Deoxyribose; DTMP; DUMP; Deoxyuridine; Phosphoethanolamine KDO(2)-lipid (A); Hexadecanoate (n-C16:0); Hexadecenoate (n-C16:1); Octadecanoate (n-C18:0); Octadecenoate (n-C18:1); Tetradecanoate (n-C14:0); Ethanolamine; Ethanol; H2; D-Fructose 6-phosphate; Formaldehyde; Fe2+; Fe(III)dicitrate; Enterochelin; Fe-enterobactin; D-Fructose; Fumarate; D-Glucose 1-phosphate; Sn-Glycero-3-phosphocholine; Sn-Glycero-3-phosphoethanolamine; Glycerophosphoglycerol; Sn-Glycero-3-phospho-1-inositol; Glycerophosphoserine; D-Glucose 6-phosphate; Alpha-D-Galactose 1-phosphate; D-Galactose; Beta D-Galactose; D-Glucosamine 6-phosphate; GDP; Reduced glutathione; D-Gluconate.

Boundary reactions, extracellular space, both ways: D-Glucuronate 1-phosphate; D-Glucuronate; Beta-1,3/1,4-glucan (Barley, n=6, Glc beta1->3,4 Glc); Beta-1,3/1,4-glucan (Barley, n=4, Glc beta1->3,4 Glc); Glycerol 3-phosphate; D-Glyceraldehyde; Glycine betaine; Glycerol 2-phosphate; Glycolate; Glycerol; GMP; Guanosine; Hydrogen peroxide; GTP; Guanine; Hydrogen sulfide; 3-hydroxycinnamic acid; L-Histidine; L-Homoserine; 4-Hydroxyphenylacetate; 3-(3-hydroxy-phenyl)propionate; Hypoxanthine; Hexanoate (n-C6:0); Taurine; Isobutyrate; L-Idonate; L-Isoleucine; IMP; Indole; Myo-Inositol; KDO(2)-lipid IV(A); Lactose; L-alanine-D-glutamate; L-alanine-L-glutamate; KDO(2)-lipid (A); Lipoate; L-Lactate; Laminaribiose; D-Malate; Maltohexaose; Maltopentaose; Maltotetraose; D-Mannose 6-phosphate; D-Mannose; Melibiose; L-Methionine; S-Methyl-L-methionine; D-Mannitol; Molybdate; Nitrous oxide; Nitrogen; Nicotinate; NMN; Nitrite; UMP; Nitrate; Nitric oxide; Uridine; Oxaloacetate; Octanoate (n-C8:0); Orotate; Phenylacetaldehyde; Phenylacetic acid; (R)-Pantothenate; Propionate (n-C3:0); Phenylpropanoate; L-Prolinylglycine; O-Phospho-L-serine; Putrescine; Pyruvate; Quinate; UDPglucose; Sulfate; L-Tryptophan; L-Tyrosine; L-Valine; Alpha-D-Ribose 5-phosphate; Spermidine; Thiocyanate; UDPgalactose; Urea; D-Ribose; Salmochelin-S4-Fe-III; Salmochelin-S4; D-Sorbitol; Sulfite; Sulfur; Sucrose; D-tartrate; Tetrathionate; Thiamin; Thymidine; L-Threonine O-3-phosphate; Trimethylamine; Trimethylamine N-oxide; Toluene; Trehalose; Thiosulfate; Tetradecenoate (n-C14:1); Tyramine; Phosphotyrosine; UDP-N-acetyl-D-glucosamine; UDP-D-glucuronate; Xanthine; Xanthosine 5'-phosphate; Xanthosine; Xylotriose; D-Xylose; Xylobiose; L-Xylulose.

Boundary reactions, cytosol, leaves the system: 2-Octaprenyl-6-hydroxyphenol; P-Cresol; 4-Hydroxy-benzyl alcohol; 5'-deoxyribose; Bis-molybdopterin guanine dinucleotide; Heme O; 4-hydroxy-5-methyl-3(2H)-furanone; Lipoate (protein bound); Siroheme.